Organism: Punica granatum
Source: MapMan bin assignment (PLAZA 5.0)

Genes assigned to this bin (1):
- PGR083G0810

MapMan bin: Nucleotide metabolism > purines > catabolism > S-allantoin synthase (TTL)
Identifier: 6.1.5.6
Parent bin: Nucleotide metabolism > purines > catabolism
